Ovarian steroidogenesis - Symphalangus syndactylus (siamang)
KEGG pathway ssyn04913
Organism: Symphalangus syndactylus (siamang) (Eukaryotes > Animals > Mammals > Primates)
Projected from a reference pathway through KEGG orthologs, so not all of it need apply to this organism.
Class: Organismal Systems > Endocrine system

The ovarian steroids, 17-beta estradiol (E2) and progesterone (P4), are critical for normal uterine function, establishment and maintenance of pregnancy, and mammary gland development. Furthermore, the local effects that are essential for normal ovarian physiology are dependent on the endocrine, paracrine, and autocrine actions of E2, P4, and androgens. In most mammals (including humans and mice), ovarian steroidogenesis occurs according to the two-cell/two-gonadotropin theory. This theory describes how granulosa and theca cells work together to make the ovarian steroids. Theca cells respond to LH signaling by increasing the expression of enzymes necessary for the conversion of cholesterol to androgens, such as androstenedione (A) and testosterone (T). Granulosa cells respond to FSH signaling by increasing the expression of enzymes necessary for the conversion of theca-derived androgens into estrogens (E2 and estrone).

## Interactions and regulation (reference wiring, genes placed by orthology)
- CGA/LHB activates LHCGR.
- LHCGR activates GNAS/129474810 [GNAS].
- GNAS/129474810 [GNAS] activates ADCY1 group (ADCY1, ADCY2, ADCY3, ADCY4, ADCY5, ADCY6, ADCY7, ADCY8, ADCY9) and PLA2G4A group (PLA2G4A, PLA2G4C, PLA2G4E, PLA2G4D, PLA2G4F, PLA2G4B).
- ADCY1 group activates 3',5'-Cyclic AMP.
- 3',5'-Cyclic AMP activates PRKACA/PRKACG/PRKACB, PLA2G4A group and ACOT4/129487682 [ACOT1_2_4]/129487685 [ACOT1_2_4].
- PRKACA/PRKACG/PRKACB indirectly induces expression of STAR, CYP17A1 and HSD3B1/134733865 [HSD3B]/134733875 [HSD3B].
- IGF1 activates IGF1R.
- CGA/FSHB activates FSHR.
- FSHR activates GNAS/129474810 [GNAS].
- PRKACA/PRKACG/PRKACB indirectly induces expression of CYP19A1, HSD17B2 group (HSD17B2, 129491831 [AKR1C3], 129491837 [AKR1C3], 129491838 [AKR1C3]) and HSD17B1/HSD17B7.

## Genes
- HSD17B1 (129469752): 17beta-estradiol 17-dehydrogenase [K00044; EC 1.1.1.62]
- 134733865: 3beta-hydroxy-Delta5-steroid dehydrogenase / steroid Delta-isomerase [K00070; EC 1.1.1.145, 5.3.3.1]
- 134733875: 3beta-hydroxy-Delta5-steroid dehydrogenase / steroid Delta-isomerase [K00070; EC 1.1.1.145, 5.3.3.1]
- HSD3B1 (134734675): 3beta-hydroxy-Delta5-steroid dehydrogenase / steroid Delta-isomerase [K00070; EC 1.1.1.145, 5.3.3.1]
- ALOX5 (129480864): arachidonate 5-lipoxygenase [K00461; EC 1.13.11.34]
- CYP11A1 (129482269): cholesterol monooxygenase (side-chain-cleaving) [K00498; EC 1.14.15.6]
- CYP17A1 (129466716): steroid 17alpha-monooxygenase / 17alpha-hydroxyprogesterone deacetylase [K00512; EC 1.14.14.19, 1.14.14.32]
- 129487682: acyl-coenzyme A thioesterase 1/2/4 [K01068; EC 3.1.2.2]
- ACOT4 (129487684): acyl-coenzyme A thioesterase 1/2/4 [K01068; EC 3.1.2.2]
- 129487685: acyl-coenzyme A thioesterase 1/2/4 [K01068; EC 3.1.2.2]
- 129491831: aldo-keto reductase family 1 member C3 [K04119; EC 1.1.1.51, 1.1.1.188, 1.1.1.213, 1.1.1.357]
- 129491837: aldo-keto reductase family 1 member C3 [K04119; EC 1.1.1.51, 1.1.1.188, 1.1.1.213, 1.1.1.357]
- 129491838: aldo-keto reductase family 1 member C3 [K04119; EC 1.1.1.51, 1.1.1.188, 1.1.1.213, 1.1.1.357]
- FSHR (129462699): follicle stimulating hormone receptor [K04247]
- LHCGR (129462115): lutropin-choriogonadotropic hormone receptor [K04248]
- PRKACA (129460390): protein kinase A [K04345; EC 2.7.11.11]
- PRKACG (129490466): protein kinase A [K04345; EC 2.7.11.11]
- PRKACB (134733693): protein kinase A [K04345; EC 2.7.11.11]
- INSR (129461218): insulin receptor [K04527; EC 2.7.10.1]
- GNAS (129474806): guanine nucleotide-binding protein G(s) subunit alpha [K04632]
- 129474810: guanine nucleotide-binding protein G(s) subunit alpha [K04632]
- IGF1R (129482009): insulin-like growth factor 1 receptor [K05087; EC 2.7.10.1]
- FSHB (129484293): follitropin subunit beta [K05250]
- IGF1 (129459357): insulin-like growth factor 1 [K05459]
- BMP15 (129475976): bone morphogenetic protein 15 [K05498]
- CYP1A1 (129482256): cytochrome P450 family 1 subfamily A1 [K07408; EC 1.14.14.1]
- CYP1B1 (129461983): cytochrome P450 family 1 subfamily B1 [K07410; EC 1.14.14.1]
- CYP2J2 (129458528): cytochrome P450 family 2 subfamily J [K07418; EC 1.14.14.1, 1.14.14.73, 1.14.14.74, 1.14.14.75]
- CYP19A1 (129482772): aromatase [K07434; EC 1.14.14.14]
- ADCY1 (129489943): adenylate cyclase 1 [K08041; EC 4.6.1.1]
- ADCY2 (129464955): adenylate cyclase 2 [K08042; EC 4.6.1.1]
- ADCY3 (129468529): adenylate cyclase 3 [K08043; EC 4.6.1.1]
- ADCY4 (129489292): adenylate cyclase 4 [K08044; EC 4.6.1.1]
- ADCY5 (129471707): adenylate cyclase 5 [K08045; EC 4.6.1.1]
- ADCY6 (129491141): adenylate cyclase 6 [K08046; EC 4.6.1.1]
- ADCY7 (129492521): adenylate cyclase 7 [K08047; EC 4.6.1.1]
- ADCY8 (129486826): adenylate cyclase 8 [K08048; EC 4.6.1.1]
- ADCY9 (129462674): adenylate cyclase 9 [K08049; EC 4.6.1.1]
- LHB (129459903): lutropin subunit beta [K08521]
- CGA (129470421): glycoprotein hormones alpha chain [K08522]
- PTGS2 (129458621): prostaglandin-endoperoxide synthase 2 [K11987; EC 1.14.99.1]
- LDLR (129460541): (RefSeq) low-density lipoprotein receptor isoform X3 [K12473]
- HSD17B2 (129493403): 17beta-estradiol 17-dehydrogenase / 3alpha(17beta)-hydroxysteroid dehydrogenase (NAD+) [K13368; EC 1.1.1.62, 1.1.1.239]
- HSD17B7 (134734501): 17beta-estradiol 17-dehydrogenase / 3beta-hydroxysteroid 3-dehydrogenase [K13373; EC 1.1.1.62, 1.1.1.270]
- SCARB1 (129461213): (RefSeq) scavenger receptor class B member 1 isoform X13 [K13885]
- PLA2G4A (129458481): cytosolic phospholipase A2 [K16342; EC 3.1.1.4]
- PLA2G4C (129459212): cytosolic phospholipase A2 [K16342; EC 3.1.1.4]
- PLA2G4E (129481786): cytosolic phospholipase A2 [K16342; EC 3.1.1.4]
- PLA2G4D (129481787): cytosolic phospholipase A2 [K16342; EC 3.1.1.4]
- PLA2G4F (129481788): cytosolic phospholipase A2 [K16342; EC 3.1.1.4]
- PLA2G4B (129482681): cytosolic phospholipase A2 [K16342; EC 3.1.1.4]
- BMP6 (129473516): bone morphogenetic protein 6 [K16620]
- STAR (129491523): steroidogenic acute regulatory protein, mitochondrial [K16931]
